Transport, Outer Membrane Porin in Phaeobacter porticola P97
Subsystem of EMBL GEMs Phaeobacter porticola P97, a genome-scale metabolic model of Phaeobacter porticola P97. It holds 77 reactions and 5 genes.
The model file names no subsystems; reactions are grouped by the subsystem or pathway that their identifiers have in BiGG, VMH, KEGG or MetaCyc, so a group may be only a fragment of its pathway.

1. 23cAMP transport via diffusion (extracellular to periplasm) (23CAMPtex)
   2',3'-Cyclic AMP [extracellular space] <-> 2',3'-Cyclic AMP [periplasm]

2. 23cCMP transport via diffusion (extracellular to periplasm) (23CCMPtex)
   2',3'-Cyclic CMP [extracellular space] <-> 2',3'-Cyclic CMP [periplasm]

3. 23cGMP transport via diffusion (extracellular to periplasm) (23CGMPtex)
   2',3'-Cyclic GMP [extracellular space] <-> 2',3'-Cyclic GMP [periplasm]

4. 23cUMP transport via diffusion (extracellular to periplasm) (23CUMPtex)
   2',3'-Cyclic UMP [extracellular space] <-> 2',3'-Cyclic UMP [periplasm]

5. 3 hydroxyphenylacetic acid transport via diffusion extracellular to periplasm (3hoxpactex)
   3 Hydroxyphenylacetic acid [extracellular space] <-> 3 Hydroxyphenylacetic acid [periplasm]
   Genes: WP_072505276.1

6. Acetate transport via diffusion (extracellular to periplasm) (ACtex)
   Acetate [extracellular space] <-> Acetate [periplasm]
   Genes: WP_072503806.1 or WP_072505778.1

7. Agmatine transport via diffusion (extracellular to periplasm) (AGMtex)
   Agmatine [extracellular space] <-> Agmatine [periplasm]

8. GlcNAc-anhMurNAc transport via diffusion (extracellular to periplasm) (ANHGMtex)
   N-Acetyl-D-glucosamine(anhydrous)N-Acetylmuramic acid [extracellular space] <-> N-Acetyl-D-glucosamine(anhydrous)N-Acetylmuramic acid [periplasm]

9. L-aspartate transport via diffusion (extracellular to periplasm) (ASPtex)
   L-Aspartate [extracellular space] <-> L-Aspartate [periplasm]

10. Butanesulfonate transport via diffusion (extracellular to periplasm) (BUTSO3tex)
   Butanesulfonate [extracellular space] <-> Butanesulfonate [periplasm]
   Genes: WP_072503806.1 or WP_072505778.1

11. Butyrate transport via diffusion (extracellular to periplasm) (BUTtex)
   Butyrate (n-C4:0) [extracellular space] <-> Butyrate (n-C4:0) [periplasm]
   Genes: WP_072503806.1 or WP_072505778.1

12. Calcium (Ca+2) transport via diffusion (extracellular to periplasm) (CA2tex), EC 3.6.3.8
   Calcium [extracellular space] <-> Calcium [periplasm]
   Genes: WP_072503806.1 or WP_072505778.1

13. Cadmium (Cd+2) transport via diffusion (extracellular to periplasm) (CD2tex)
   Cadmium [extracellular space] <-> Cadmium [periplasm]
   Genes: WP_072503806.1 or WP_072505778.1

14. Choline transport via diffusion (extracellular to periplasm) (CHLtex)
   Choline [extracellular space] <-> Choline [periplasm]

15. Chloride (Cl-1) transport via diffusion (extracellular to periplasm) (CLtex)
   Chloride [extracellular space] <-> Chloride [periplasm]
   Genes: WP_072503806.1 or WP_072505778.1

16. CO2 transport via diffusion (extracellular to periplasm) (CO2tex)
   CO2 [extracellular space] <-> CO2 [periplasm]
   Genes: WP_072503806.1 or WP_072505778.1

17. Cobalt (Co+2) transport via diffusion (extracellular to periplasm) (COBALT2tex)
   Co2+ [extracellular space] <-> Co2+ [periplasm]
   Genes: WP_072503806.1 or WP_072505778.1

18. Copper (Cu+2) transport via diffusion (extracellular to periplasm) (CU2tex)
   Cu2+ [extracellular space] <-> Cu2+ [periplasm]
   Genes: WP_072503806.1 or WP_072505778.1

19. Copper (Cu+1) transport via diffusion (extracellular to periplasm) (CUtex)
   Cu+ [extracellular space] <-> Cu+ [periplasm]
   Genes: WP_072503806.1 or WP_072505778.1

20. D-Alanine transport via diffusion (extracellular to periplasm) (DALAtex)
   D-Alanine [extracellular space] <-> D-Alanine [periplasm]

21. D-arabinose transport via diffusion (extracellular to periplasm) (DARBtex)
   D Arabinose [extracellular space] <-> D Arabinose [periplasm]
   Genes: WP_072505276.1

22. Decanoate transport via diffusion (extracellular to periplasm) (DCAtex)
   Decanoate (n-C10:0) [extracellular space] <-> Decanoate (n-C10:0) [periplasm]

23. Ethanesulfonate transport via diffusion (extracellular to periplasm) (ETHSO3tex)
   Ethanesulfonate [extracellular space] <-> Ethanesulfonate [periplasm]
   Genes: WP_072503806.1 or WP_072505778.1

24. Ethanol transport via diffusion (extracellular to periplasm) (ETOHtex)
   Ethanol [extracellular space] <-> Ethanol [periplasm]
   Genes: WP_072503806.1 or WP_072505778.1

25. Iron (II) transport via diffusion (extracellular to periplasm) (FE2tex)
   Fe2+ [extracellular space] <-> Fe2+ [periplasm]
   Genes: WP_072503806.1 or WP_072505778.1

26. Iron (III) transport via diffusion (extracellular to periplasm) (FE3tex)
   Fe3+ [extracellular space] <-> Fe3+ [periplasm]
   Genes: WP_072503806.1 or WP_072505778.1

27. Formate transport via diffusion (extracellular to periplasm) (FORtex)
   Formate [extracellular space] <-> Formate [periplasm]
   Genes: WP_072503806.1 or WP_072505778.1

28. Glycero-3-phosphocholine transport via diffusion (extracellular to periplasm) (G3PCtex)
   Sn-Glycero-3-phosphocholine [extracellular space] <-> Sn-Glycero-3-phosphocholine [periplasm]

29. Glycero-3-phospho-1-inositol transport via diffusion (extracellular to periplasm) (G3PItex)
   Sn-Glycero-3-phospho-1-inositol [extracellular space] <-> Sn-Glycero-3-phospho-1-inositol [periplasm]

30. Glycerophosphserine transport via diffusion (extracellular to periplasm) (G3PStex)
   Glycerophosphoserine [extracellular space] <-> Glycerophosphoserine [periplasm]

31. D-gluconate transport via diffusion (extracellular to periplasm) (GLCNtex)
   D-Gluconate [extracellular space] <-> D-Gluconate [periplasm]

32. Glucose transport via diffusion (extracellular to periplasm) (GLCtex)
   D-Glucose [extracellular space] <-> D-Glucose [periplasm]

33. D-glucuronat transport via diffusion (extracellular to periplasm) (GLCURtex)
   D-Glucuronate [extracellular space] <-> D-Glucuronate [periplasm]
   Genes: WP_072503806.1 or WP_072505778.1

34. L-glutamate transport via diffusion (extracellular to periplasm) (GLUtex)
   L-Glutamate [extracellular space] <-> L-Glutamate [periplasm]

35. Glycerol-2-phosphate transport via diffusion (extracellular to periplasm) (GLYC2Ptex)
   Glycerol 2-phosphate [extracellular space] <-> Glycerol 2-phosphate [periplasm]

36. Glycerol transport via diffusion (extracellular to periplasm) (GLYCtex)
   Glycerol [extracellular space] <-> Glycerol [periplasm]
   Genes: WP_072503806.1 or WP_072505778.1

37. Glycine transport via diffusion (extracellular to periplasm) (GLYtex)
   Glycine [extracellular space] <-> Glycine [periplasm]

38. Guanosine transport via diffusion (extracellular to periplasm) (GSNtex)
   Guanosine [extracellular space] <-> Guanosine [periplasm]

39. H2O transport via diffusion (extracellular to periplasm) (H2Otex)
   H2O [extracellular space] <-> H2O [periplasm]
   Genes: WP_014875783.1 or WP_072503806.1 or WP_072505519.1 or WP_072505778.1 (can also be spontaneous)

40. Hydrogen transport via diffusion (extracellular to periplasm) (H2tex)
   H2 [extracellular space] <-> H2 [periplasm]
   Genes: WP_072503806.1 or WP_072505778.1

41. Mercury (Hg+2) transport via diffusion (extracellular to periplasm) (HG2tex)
   Hg2+ [extracellular space] <-> Hg2+ [periplasm]

42. L-histidine transport via diffusion (extracellular to periplasm) (HIStex)
   L-Histidine [extracellular space] <-> L-Histidine [periplasm]

43. Proton transport via diffusion (extracellular to periplasm) (Htex)
   H+ [extracellular space] <-> H+ [periplasm]
   Genes: WP_072503806.1 or WP_072505778.1

44. Hypoxanthine transport via diffusion (extracellular to periplasm) (HYXNtex)
   Hypoxanthine [extracellular space] <-> Hypoxanthine [periplasm]
   Genes: WP_072503806.1 or WP_072505778.1

45. L-isoleucine transport via diffusion (extracellular to periplasm) (ILEtex)
   L-Isoleucine [extracellular space] <-> L-Isoleucine [periplasm]
   Genes: WP_072503806.1 or WP_072505778.1

46. Isethionate transport via diffusion (extracellular to periplasm) (ISETACtex)
   Isethionic acid [extracellular space] <-> Isethionic acid [periplasm]
   Genes: WP_072503806.1 or WP_072505778.1

47. Potassium transport via diffusion (extracellular to periplasm) (Ktex)
   Potassium [extracellular space] <-> Potassium [periplasm]
   Genes: WP_072503806.1 or WP_072505778.1

48. L-leucine transport via diffusion (extracellular to periplasm) (LEUtex)
   L-Leucine [extracellular space] <-> L-Leucine [periplasm]
   Genes: WP_072503806.1 or WP_072505778.1

49. L-lysine transport via diffusion (extracellular to periplasm) (LYStex)
   L-Lysine [extracellular space] <-> L-Lysine [periplasm]
   Genes: WP_072503806.1 or WP_072505778.1

50. Methanol transport via diffusion (extracellular to periplasm) (MEOHtex)
   Methanol [extracellular space] <-> Methanol [periplasm]
   Genes: WP_072503806.1 or WP_072505778.1

51. L-methionine transport via diffusion (extracellular to periplasm) (METtex)
   L-Methionine [extracellular space] <-> L-Methionine [periplasm]

52. Magnesium (Mg+2) transport via diffusion (extracellular to periplasm) (MG2tex)
   Magnesium [extracellular space] <-> Magnesium [periplasm]
   Genes: WP_072503806.1 or WP_072505778.1

53. Manganese (Mn+2) transport via diffusion (extracellular to periplasm) (MNtex)
   Mn2+ [extracellular space] <-> Mn2+ [periplasm]
   Genes: WP_072503806.1 or WP_072505778.1

54. Molybdate transport via diffusion (extracellular to periplasm) (MOBDtex)
   Molybdate [extracellular space] <-> Molybdate [periplasm]
   Genes: WP_072503806.1 or WP_072505778.1

55. Sodium transport via diffusion (extracellular to periplasm) (NAtex)
   Sodium [extracellular space] <-> Sodium [periplasm]
   Genes: WP_072503806.1 or WP_072505778.1

56. Ammonia transport via diffusion (extracellular to periplasm) (NH4tex)
   Ammonium [extracellular space] <-> Ammonium [periplasm]
   Genes: WP_072503806.1 or WP_072505778.1 (can also be spontaneous)

57. Nickel transport via diffusion (extracellular to periplasm) (NI2tex)
   Nickel [extracellular space] <-> Nickel [periplasm]
   Genes: WP_072503806.1 or WP_072505778.1

58. Nitrite transport via diffusion (extracellular to periplasm) (NO2tex)
   Nitrite [extracellular space] <-> Nitrite [periplasm]
   Genes: WP_072503806.1 or WP_072505778.1

59. Nitrate transport via diffusion (extracellular to periplasm) (NO3tex)
   Nitrate [extracellular space] <-> Nitrate [periplasm]
   Genes: WP_072503806.1 or WP_072505778.1

60. Octanoate transport via diffusion (extracellular to periplasm) (OCTAtex)
   Octanoate (n-C8:0) [extracellular space] <-> Octanoate (n-C8:0) [periplasm]

61. Ornithine transport via diffusion (extracellular to periplasm) (ORNtex)
   Ornithine [extracellular space] <-> Ornithine [periplasm]

62. Phosphate transport via diffusion (extracellular to periplasm) (PItex)
   Phosphate [extracellular space] <-> Phosphate [periplasm]
   Genes: WP_072503806.1 or WP_072505778.1

63. Propionate transport via diffusion (PPAtex)
   Propionate (n-C3:0) [extracellular space] <-> Propionate (n-C3:0) [periplasm]
   Genes: WP_072503806.1 or WP_072505778.1

64. L-Prolinylglycine transport via diffusion (extracellular to periplasm) (PROGLYtex)
   L-Prolinylglycine [extracellular space] <-> L-Prolinylglycine [periplasm]

65. L-proline transport via diffusion (extracellular to periplasm) (PROtex)
   L-Proline [extracellular space] <-> L-Proline [periplasm]

66. Pyruvate transport via diffusion (extracellular to periplasm) (PYRtex)
   Pyruvate [extracellular space] <-> Pyruvate [periplasm]
   Genes: WP_072503806.1 or WP_072505778.1

67. L-serine transport via diffusion (extracellular to periplasm) (SERtex)
   L-Serine [extracellular space] <-> L-Serine [periplasm]

68. Sulfate transport via diffusion (extracellular to periplasm) (SO4tex)
   Sulfate [extracellular space] <-> Sulfate [periplasm]
   Genes: WP_072503806.1 or WP_072505778.1

69. Spermidine transport via diffusion (extracellular to periplasm) (SPMDtex)
   Spermidine [extracellular space] <-> Spermidine [periplasm]

70. Sucrose transport transport via diffusion (extracellular to periplasm) (SUCRtex)
   Sucrose [extracellular space] <-> Sucrose [periplasm]

71. Sulfoaceate transport via diffusion (extracellular to periplasm) (SULFACtex)
   Sulfoacetate [extracellular space] <-> Sulfoacetate [periplasm]
   Genes: WP_072503806.1 or WP_072505778.1

72. D-tartrate transport via diffusion (extracellular to periplasm) (TARTRDtex)
   D-tartrate [extracellular space] <-> D-tartrate [periplasm]

73. Taurine transport via diffusion (extracellular to periplasm) (TAURtex)
   Taurine [extracellular space] <-> Taurine [periplasm]
   Genes: WP_072503806.1 or WP_072505778.1

74. Thiosulfate transport via diffusion (extracellular to periplasm) (TSULtex)
   Thiosulfate [extracellular space] <-> Thiosulfate [periplasm]
   Genes: WP_072503806.1 or WP_072505778.1

75. L-valine transport via diffusion (extracellular to periplasm) (VALtex)
   L-Valine [extracellular space] <-> L-Valine [periplasm]
   Genes: WP_072503806.1 or WP_072505778.1

76. D-xylose transport via diffusion (extracellular to periplasm) (XYLtex)
   D-Xylose [extracellular space] <-> D-Xylose [periplasm]

77. Zinc (Zn+2) transport via diffusion (extracellular to periplasm) (Zn2tex)
   Zinc [extracellular space] <-> Zinc [periplasm]
   Genes: WP_072503806.1 or WP_072505778.1

Genes: WP_072505276.1, WP_072503806.1, WP_072505778.1, WP_014875783.1, WP_072505519.1